EMBL GEMs Legionella wadsworthii DSM 21896 ATCC 33877: Tyrosine metabolism
Organism: Legionella wadsworthii DSM 21896 ATCC 33877
6 reactions and 4 genes.
The model file names no subsystems; reactions are grouped by the subsystem or pathway that their identifiers have in BiGG, VMH, KEGG or MetaCyc, so a group may be only a fragment of its pathway.

- 3-(4-Hydroxyphenyl)pyruvate + O2 => CO2 + Homogentisate in the cytosol. 4 Hydroxyphenylpyruvateoxygen oxidoreductase (EC 1.13.11.27), encoded by WP_031563796.1.
- O2 + Homogentisate => H+ + 4 Maleylacetoacetate in the cytosol. Homogentisateoxygen 1 2 oxidoreductase  decyclizing (EC 1.13.11.5), encoded by WP_031567310.1.
- 4 Maleylacetoacetate => 4 Fumarylacetoacetate in the cytosol. Maleylacetoacetate isomerase (EC 5.2.1.2), encoded by WP_031563794.1.
- H2O + 4 Fumarylacetoacetate => Acetoacetate + Fumarate + H+ in the cytosol. Fumarylacetoacetase (EC 3.7.1.2), no gene assigned.
- 5-Carboxymethyl-2-hydroxymuconate => 5-Carboxy-2-oxohept-3-enedioate in the cytosol. 5 carboxymethyl 2 hydroxymuconate delta isomerase (EC 5.3.3.10), no gene assigned.
- 2-Hydroxyhepta-2-4-dienedioate <=> 2-Oxohept-3-ene-1,7-dioate in the cytosol. 2-hydroxyhepta-2,4-diene-1,7-dioate isomerase, encoded by WP_051635549.1.